One subsystem of AGORA2 Bacteroides fragilis str 3986 T B 9, a genome-scale metabolic model of Bacteroides fragilis str 3986 T B 9, version 2.01: 3 reactions.

reaction | equation | compartment | EC | gene rule | PMID
7-alpha-hydroxysteroid dehydrogenase | Cholate + NAD+ <=> 3alpha,12alpha-Dihydroxy-7-oxo-5beta-cholanate + H+ + NADH | cytosol | - | - | -
7-alpha hydroxysteroid dehydrogenase, NAD+ dependent, cholate specific, periplasmatic | Cholate [periplasm] + NAD+ [cytosol] <=> 3alpha,12alpha-Dihydroxy-7-oxo-5beta-cholanate [periplasm] + H+ [cytosol] + NADH [cytosol] | several | - | - | -
7-alpha hydroxysteroid dehydrogenase, NAD+ dependent, chenodeoxycholate specific, periplasmatic | chenodeoxycholate [periplasm] + NAD+ [cytosol] <=> 7-Dehydrochenodeoxycholate [periplasm] + H+ [cytosol] + NADH [cytosol] | several | - | - | -

Subsystem: Bile acid metabolism